L-threonine biosynthesis in Dialister hominis

Class: Amino-acid biosynthesis. Proteins placed by automatic annotation (unreviewed entries).

Sub-pathway: L-threonine from L-aspartate
Step 1 of 5: aspartate kinase (EC 2.7.2.4). Genes: Dia5BBH33_09930 (A0A8D5A166)
  L-aspartate + ATP = 4-phospho-L-aspartate + ADP [RHEA:23776]
Step 2 of 5: aspartate-semialdehyde dehydrogenase (EC 1.2.1.11). Genes: asd (Dia5BBH33_09320, A0A8E3ZJL8)
  L-aspartate 4-semialdehyde + phosphate + NADP(+) = 4-phospho-L-aspartate + NADPH + H(+) [RHEA:24284]
Step 3 of 5: homoserine dehydrogenase (EC 1.1.1.3). Genes: Dia5BBH33_09660 (A0A8D5A5Q9)
  L-homoserine + NADP(+) = L-aspartate 4-semialdehyde + NADPH + H(+) [RHEA:15761]
Step 4 of 5: homoserine kinase (EC 2.7.1.39). Genes: thrB (Dia5BBH33_09650, A0A8D5A607)
  L-homoserine + ATP = O-phospho-L-homoserine + ADP + H(+) [RHEA:13985]
